L-arginine biosynthesis in Sporofaciens musculi

Class: Amino-acid biosynthesis. Proteins placed by automatic annotation (unreviewed entries).

Sub-pathway: N(2)-acetyl-L-ornithine from L-glutamate
Step 1 of 4: amino-acid N-acetyltransferase (EC 2.3.1.1); glutamate N-acetyltransferase (EC 2.3.1.35). Genes: argJ (GN277_18885, A0A7X3SKH0)
  L-glutamate + acetyl-CoA = N-acetyl-L-glutamate + CoA + H(+) [RHEA:24292]
  N(2)-acetyl-L-ornithine + L-glutamate = N-acetyl-L-glutamate + L-ornithine [RHEA:15349]
Step 2 of 4: acetylglutamate kinase (EC 2.7.2.8). Genes: argB (GN277_18880, A0A7X3SKD2)
  N-acetyl-L-glutamate + ATP = N-acetyl-L-glutamyl 5-phosphate + ADP [RHEA:14629]
Step 3 of 4: N-acetyl-gamma-glutamyl-phosphate reductase (EC 1.2.1.38). Genes: argC (GN277_18895, A0A7X3SKC7)
  N-acetyl-L-glutamate 5-semialdehyde + phosphate + NADP(+) = N-acetyl-L-glutamyl 5-phosphate + NADPH + H(+) [RHEA:21588]
Step 4 of 4: acetylornithine transaminase (EC 2.6.1.11). Genes: argD (GN277_18875, A0A7X3MJ38)
  N(2)-acetyl-L-ornithine + 2-oxoglutarate = N-acetyl-L-glutamate 5-semialdehyde + L-glutamate [RHEA:18049]

Sub-pathway: carbamoyl phosphate from bicarbonate
Step 1 of 1: carbamoyl-phosphate synthase (glutamine-hydrolyzing) (EC 6.3.5.5). Genes: carA (GN277_13750, A0A7X3SJJ2)
  hydrogencarbonate + L-glutamine + 2 ATP + H2O = carbamoyl phosphate + L-glutamate + 2 ADP + phosphate + 2 H(+) [RHEA:18633]
  L-glutamine + H2O = L-glutamate + NH4(+) [RHEA:15889]
Step 1 of 1: carbamoyl-phosphate synthase (glutamine-hydrolyzing) (EC 6.3.5.5); carbamoyl-phosphate synthase (ammonia) (EC 6.3.4.16). Genes: carB (GN277_13745, A0A7X3SJH9)
  hydrogencarbonate + L-glutamine + 2 ATP + H2O = carbamoyl phosphate + L-glutamate + 2 ADP + phosphate + 2 H(+) [RHEA:18633]
  hydrogencarbonate + NH4(+) + 2 ATP = carbamoyl phosphate + 2 ADP + phosphate + 2 H(+) [RHEA:18029]

Sub-pathway: L-arginine from L-ornithine and carbamoyl phosphate
Step 2 of 3: argininosuccinate synthase (EC 6.3.4.5). Genes: argG (GN277_18910, A0A7X3MJ43)
  L-citrulline + L-aspartate + ATP = 2-(N(omega)-L-arginino)succinate + AMP + diphosphate + H(+) [RHEA:10932]
Step 3 of 3: argininosuccinate lyase (EC 4.3.2.1). Genes: argH (GN277_10300, A0A7X3MG72)
  2-(N(omega)-L-arginino)succinate = fumarate + L-arginine [RHEA:24020]

Not placed at a step:
Other members. Genes: argR (GN277_12400, A0A7X3SJ94)
